Organism: Phyllostachys edulis
Source: MapMan bin assignment (PLAZA 5.0)

Genes assigned to this bin (2):
- PH02Gene18154
- PH02Gene46210

MapMan bin: Photosynthesis > photophosphorylation > photosystem I > LHC-I complex > component LHCa1
Identifier: 1.1.4.1.1
Parent bin: Photosynthesis > photophosphorylation > photosystem I > LHC-I complex
